Organism: Vagococcus fluvialis. Proteins placed by automatic annotation (unreviewed entries).

Member: tRNA (guanine(46)-N(7))-methyltransferase (EC 2.1.1.33). Genes: trmB (CBF32_00565, A0A369B0J3)
  guanosine(46) in tRNA + S-adenosyl-L-methionine = N(7)-methylguanosine(46) in tRNA + S-adenosyl-L-homocysteine [RHEA:42708]

Pathway: N(7)-methylguanine-tRNA biosynthesis (trna modification) in Vagococcus fluvialis.
